Organism: Pedobacter frigiditerrae. Proteins placed by automatic annotation (unreviewed entries).

Sub-pathway: N(2)-acetyl-L-ornithine from L-glutamate
Step 2 of 4: acetylglutamate kinase (EC 2.7.2.8). Genes: argB (EZ428_03805, A0A4R0N3G9)
  N-acetyl-L-glutamate + ATP = N-acetyl-L-glutamyl 5-phosphate + ADP [RHEA:14629]
Step 3 of 4: N-acetyl-gamma-glutamyl-phosphate reductase (EC 1.2.1.38). Genes: argC (EZ428_03790, A0A4R0N6L1)
  N-acetyl-L-glutamate 5-semialdehyde + phosphate + NADP(+) = N-acetyl-L-glutamyl 5-phosphate + NADPH + H(+) [RHEA:21588]

Sub-pathway: carbamoyl phosphate from bicarbonate
Step 1 of 1: carbamoyl-phosphate synthase (glutamine-hydrolyzing) (EC 6.3.5.5). Genes: carA (EZ428_21020, A0A4R0MNZ1)
  hydrogencarbonate + L-glutamine + 2 ATP + H2O = carbamoyl phosphate + L-glutamate + 2 ADP + phosphate + 2 H(+) [RHEA:18633]
  L-glutamine + H2O = L-glutamate + NH4(+) [RHEA:15889]

Sub-pathway: L-arginine from L-ornithine and carbamoyl phosphate
Step 3 of 3: argininosuccinate lyase (EC 4.3.2.1). Genes: argH (EZ428_03825, A0A4R0N282)
  2-(N(omega)-L-arginino)succinate = fumarate + L-arginine [RHEA:24020]

Not placed at a step:
Member: N-succinylornithine carbamoyltransferase (EC 2.1.3.11). Genes: argF' (EZ428_03800, A0A4V2MJD8)
  N(2)-succinyl-L-ornithine + carbamoyl phosphate = N(2)-succinyl-L-citrulline + phosphate + H(+) [RHEA:25884]
Other members. Genes: EZ428_03780 (A0A4R0N5L3)

Pathway: L-arginine biosynthesis (amino-acid biosynthesis) in Pedobacter frigiditerrae.
